(3S)-linalool biosynthesis

Organism: Amborella trichopoda
Source: AmborellaCyc enzyme list, placed on PMN pathways by enzyme name (computationally predicted pathway/genome database)

Identifier: PWY-7141
Synonyms: (S)-linalool biosynthesis; S-(+)-linalool biosynthesis
Pathway class: Aroma Compound Biosynthesis; Linalool Biosynthesis
Linked pathways: prenyl diphosphate -> mevalonate pathway I
Expected taxonomic range: Eukaryota
Expected taxonomic range: Eukaryota
References: PMID 15031409, 17440821, 15668008, 21488169, 11848932, 7864636, 20675444

Summary (from the reference record of this pathway):
General Background Linalool (3,7-dimethyl-1,6-octadien-3-ol), also spelt linaloöl) is an acyclic monoterpene alcohol with a pleasant fragrance associated with a diverse array of plants [PMID 7522061]. It is found in lavender, bergamot, jasmine, basil, rosemary, sage, star-anise, cinnamon, clove, nutmeg, coriander, cardamom, ginger, black pepper and mandarin, and is one of the three terpene compounds principally responsible for Muscat aroma. Linalool is a primary compound in floral scent research. Both enantiomeric forms, (3R)-linalool and (3S)-linalool, occur in nature. Linalool is involved as an attractant in plant interactions with pollinators, herbivores and parasitoids. It has also been shown to be induced by artificial wounding and by jasmonic acid [PMID 17440821]. The de novo synthesis of linalool has been demonstrated in floral tissues [PMID 17440821], barks and roots. Junipers, dicots and monocots emit linalool along with other monoterpenoids. Even though fungi typically do not produce monoterpenes, the de novo synthesis of linalool was demonstrate in some fungi, including the wine yeast strain, Saccharomyces cerevisiae M522, in the absence of grape derived precursors [PMID 15668008]. Recently, it has been demonstrated that linalool is a potent precursor for an advanced biofuel. It can be chemically converted to 1-methyl-cyclopent-2-enol and isobutylene. Dehydration of the alcohol gives rise to methylcyclopentadiene dimers which can be converted into a high density fuel [PMID 21488169]. About this Pathway This pathway naturally occurs in the plant Clarkia breweri, which produces a variety of terpenoids, with (3S)-linalool being a predominant one. GPP synthase (GPPS) catalyzes the synthesis of the C10 monoterpene geranyl diphosphate (GPP) from the C5 compounds isopentenyl diphosphate and dimethylallyl diphosphate [PMID 11848932]. A cDNA encoding the small subunit of the enzyme was isolated from Clarkia breweri and shown to have 45% amino acid sequence identity to the Mentha x piperita GPPS small subunit (GPPS.SSU) [PMID 15031409]. When the Clarkia breweri small subunit was coexpressed with the large subunit of GPPS from Mentha x piperita, it demonstrated geranyl diphosphate synthase activity in vitro [PMID 15031409]. The gene encoding the large subunit of the enzyme has not yet been isolated from Clarkia breweri. (3S)-linalool is produced in a single step from geranylpyrophosphate (GPP) by the monomeric enzyme EC 4.2.3.25, S-linalool synthase (LIS) [PMID 7864636]. LIS activity is detected only in floral tissues of the plant. The pathway was engineered in Saccharomyces cerevisiae to promote the production of (3S)-linalool for commercial purposes. The HMG genes were mutated in Saccharomyces cerevisiae to increase flux through the mevalonate pathway, giving rise to a higher yield of the precursor geranyl diphosphate. The Clarkia breweri Lis gene was simultaneously introduced to produce (S)-linalool synthase which led to enhanced synthesis of (3S)-linalool in yeast [PMID 20675444].

Reaction steps:
1. prenyl diphosphate + 3-methylbut-3-en-1-yl diphosphate => geranyl diphosphate + diphosphate (EC 2.5.1.1; GPPSYN-RXN)
   enzyme: geranyl diphosphate synthase, encoded by V1.0_SCAFFOLD00001.167, V1.0_SCAFFOLD00092.58
2. geranyl diphosphate + H2O => (3S)-linalool + diphosphate (EC 4.2.3.25; 4.2.3.25-RXN)
   no enzyme is linked to this step in the database

Genes (2): V1.0_SCAFFOLD00001.167, V1.0_SCAFFOLD00092.58
